Organism: Dimargaris cristalligena. Proteins placed by automatic annotation (unreviewed entries).

Member: tRNA carboxymethyluridine synthase (EC 2.3.1.311). Genes: BJ085DRAFT_38434 (A0A4P9ZXE5)
  uridine(34) in tRNA + acetyl-CoA + S-adenosyl-L-methionine + H2O = 5-(carboxymethyl)uridine(34) in tRNA + 5'-deoxyadenosine + L-methionine + CoA + 2 H(+) [RHEA:61020]
Other members. Genes: BJ085DRAFT_3682 (A0A4P9ZKV9), BJ085DRAFT_7941 (A0A4P9ZMP6), BJ085DRAFT_29145 (A0A4P9ZNJ5), URM1 (BJ085DRAFT_35595, A0A4P9ZRV8), NCS6 (BJ085DRAFT_42277, A0A4P9ZSS3), UBA4 (BJ085DRAFT_22331, A0A4P9ZWU1), BJ085DRAFT_38627 (A0A4P9ZXH6), NCS2 (BJ085DRAFT_29496, A0A4P9ZXM0), BJ085DRAFT_42243 (A0A4Q0A1S4)

Pathway: 5-methoxycarbonylmethyl-2-thiouridine-tRNA biosynthesis (trna modification) in Dimargaris cristalligena.
